MapMan bin: Lipid metabolism > lipid trafficking > endoplasmic reticulum-plasma membrane lipid transfer > endoplasmic reticulum-plasma membrane tethering protein (SYTa/b/c)
Species: Trifolium pratense
Database: MapMan bin assignment (PLAZA 5.0)
Identifier: 5.8.1.2
Parent bin: Lipid metabolism > lipid trafficking > endoplasmic reticulum-plasma membrane lipid transfer

Genes assigned to this bin (3):
- TPR.G38472
- TPR.G39208
- TPR.G26382
